MapMan bin: DNA damage response > nucleotide excision repair (NER) > multi-functional TFIIh complex > core module > subunit TFB5
Species: Gossypium hirsutum
Database: MapMan bin assignment (PLAZA 5.0)
Identifier: 14.6.3.2.7
Parent bin: DNA damage response > nucleotide excision repair (NER) > multi-functional TFIIh complex > core module

Genes assigned to this bin (2):
- Gohir.A12G221900
- Gohir.D12G224400
